Thyroid hormone biosynthesis in Chroicocephalus maculipennis

Class: Hormone biosynthesis. Proteins placed by automatic annotation (unreviewed entries).

Member: NAD(P)H oxidase (H2O2-forming) (EC 1.6.3.1). Genes: Duox2 (CHRMAC_R06510, A0A7K5NMA0)
  NADPH + O2 + H(+) = H2O2 + NADP(+) [RHEA:11260]
  NADH + O2 + H(+) = H2O2 + NAD(+) [RHEA:11264]
